RNA processing > organelle machinery > RNA modification > rRNA methylation > rRNA methyltransferase (CMAL)
Marchantia polymorpha, MapMan bin assignment (PLAZA 5.0)

Identifier: 16.11.3.2.1
Parent bin: RNA processing > organelle machinery > RNA modification > rRNA methylation

Genes assigned to this bin (1):
- Mapoly0071s0027
